# Cobalamin transport and metabolism - Mesorhizobium ciceri biovar biserrulae
KEGG pathway mci04980
Organism: Mesorhizobium ciceri biovar biserrulae (Prokaryotes > Bacteria > Alphaproteobacteria > Mesorhizobium)
Derived from the reference map by orthology, which does not show that the pathway is active here.
Class: Organismal Systems > Digestive system

Interactions and regulation (reference wiring, genes placed by orthology)
Mesci_1578 [MMAB] activates Cob(II)alamin by binding.
Cobamide coenzyme activates Mesci_4913 [MUT]/Mesci_4914 [MUT].

Genes
Mesci_1578: ATP/cobalamin adenosyltransferase [K00798; EC 2.5.1.17]
Mesci_4913: Methylmalonyl-CoA mutase [K01847; EC 5.4.99.2]
Mesci_4914: methylmalonyl-CoA mutase, large subunit [K01847; EC 5.4.99.2]
Mesci_2384: methionine synthase [K00548; EC 2.1.1.13]
Mesci_3363: Methionine synthase [K00548; EC 2.1.1.13]
Mesci_3387: homocysteine S-methyltransferase [K00548; EC 2.1.1.13]
